One subsystem of 2490855.3 (emmamglass/ProbioticsAndWomensHealth), a genome-scale metabolic model of Lachnoanaerobaculum gingivalis: 7 reactions and 7 genes.
The model file names no subsystems; reactions are grouped by the subsystem or pathway that their identifiers have in BiGG, VMH, KEGG or MetaCyc, so a group may be only a fragment of its pathway.
The model names genes by KEGG entries, such as lua:D4A81_01870. These are probably homologs, not this organism's own genes.

- Imidazole acetaldehyde + H2O + NAD ⇌ 4-Imidazoleacetate + NADH + 2 H+ in the cytosol. Imidazole acetaldehyde:NAD+ oxidoreductase (EC 1.2.1.3), encoded by lua:D4A81_01870 or lua:D4A81_05130.
- 5-Formiminotetrahydrofolate + L-Glutamate ⇌ N-Formimino-L-glutamate + Tetrahydrofolate in the cytosol. 5-Formiminotetrahydrofolate:L-glutamate N-formiminotransferase (EC 2.1.2.5), encoded by ttr:Tter_0694.
- L-Histidine + 3 S-Adenosyl-L-methionine ⇌ Hercynine + 3 S-Adenosyl-homocysteine + 3 H+ in the cytosol. S-adenosyl-L-methionine:L-histidine Nalpha-methyltransferase (EC 2.1.1.44), encoded by pfw:PF1751_v1c25760.
- Phosphoribosyl-ATP + H2O → Phosphoribosyl-AMP + PPi + 2 H+ in the cytosol. Phosphoribosyl-Atp Pyrophosphatase (EC 3.6.1.31), encoded by hsd:SD1D_1050.
- H2O + Phosphoribosyl-AMP ⇌ phosphoribosylformiminoaicar-phosphate in the cytosol. 1-(5-phospho-D-ribosyl)-AMP 1,6-hydrolase (EC 3.5.4.19), encoded by hsd:SD1D_1050.
- 4-Imidazolone-5-propanoate + H2O → N-Formimino-L-glutamate in the cytosol. 4-imidazolone-5-propanoate amidohydrolase (EC 3.5.2.7), encoded by bhan:CGC63_11340.
- L-histidinol-phosphate + H2O → L-Histidinol + Phosphate in the cytosol. HISTIDPHOS-RXN (EC 3.1.3.15), encoded by dgi:Desgi_3668.

Subsystem: Histidine metabolism